Carbohydrate-active enzymes of one genome, by CAZy family (locus or protein name [GenBank protein]).
Glycoside Hydrolases (GH) in 47 proteins; GlycosylTransferases (GT) in 41 proteins; Carbohydrate Esterases (CE) in 5 proteins; Carbohydrate-Binding Modules (CBM) in 9 proteins

GH1
  AA953_02375 [AKO54901.1]
  AA953_20345 [AKO58885.1]
  AA953_21300 [AKO58892.1]
GH2
  AA953_07695 (LacZ) [AKO55865.1]
  AA953_14720 [AKO57166.1]
  AA953_22230 (EbgA) [AKO58549.1]
GH3
  AA953_17315 [AKO57644.1]
  AA953_12015 [AKO56660.1]
GH4
  AA953_02165 (fragment) [AKO54861.1]
  AA953_15330 [AKO57279.1]
  AA953_04440 [AKO55265.1]
GH8
  AA953_01335 [AKO54699.1]
GH13
  AA953_16365 [AKO57474.1]
  AA953_01565 (MalS) [AKO54744.1]
  AA953_13105 [AKO56862.1]
  AA953_05060 [AKO55381.1]
GH23
  AA953_12465 (EmtA) [AKO56745.1]
  AA953_05920 [AKO55537.1]
  AA953_21605 (MltC) [AKO58436.1]
  AA953_19535 [AKO58064.1]
GH23+CBM50+CBM50
  AA953_07040 (MltD) [AKO55745.1]
GH24
  AA953_14395 [AKO57105.1]
  AA953_08765 [AKO56067.1]
GH25
  AA953_17155 [AKO57614.1]
GH31
  AA953_02010 [AKO54832.1]
  AA953_03165 [AKO55035.1]
GH37
  AA953_12485 (TreA) [AKO56749.1]
  AA953_01270 (TreF) [AKO54689.1]
GH38
  AA953_09685 [AKO56236.1]
GH63
  AA953_22250 [AKO58553.1]
GH65
  AA953_13140 [AKO56869.1]
GH73
  AA953_01560 [AKO54743.1]
  AA953_11885 (FlgJ) [AKO56634.1]
GH77
  AA953_00725 (MalQ) [AKO54587.1]
GH102
  AA953_20845 (MltA) [AKO58295.1]
GH103
  AA953_20270 [AKO58186.1]
GH104
  AA953_10095 [AKO56306.1]
GH186
  AA953_11720 (MdoG) [AKO56602.1]
  AA953_13715 (MdoD) [AKO56974.1]
GHnc
  AA953_21060 [AKO58334.1]
  AA953_23310 [AKO58984.1]
  AA953_11965 [AKO56650.1]
GT2
  AA953_16935 [AKO57570.1]
  AA953_16885 [AKO57561.1]
  AA953_07790 [AKO55881.1]
  AA953_01345 (BcsA) [AKO54701.1]
  AA953_11580 [AKO56579.1]
  AA953_16955 [AKO57574.1]
  AA953_01805 [AKO54791.1]
  AA953_18455 [AKO57862.1]
  AA953_17965 [AKO57767.1]
  AA953_11725 [AKO58821.1]
GT4
  AA953_16890 [AKO57562.1]
  AA953_01885 [AKO54807.1]
  AA953_01870 [AKO54804.1]
GT5
  AA953_00785 (GlgA) [AKO54598.1]
GT8
  AA953_01860 [AKO54802.1]
  AA953_01865 [AKO54803.1]
GT9
  AA953_01835 [AKO54797.1]
  AA953_01890 [AKO54808.1]
  AA953_01845 [AKO54799.1]
  AA953_01830 [AKO54796.1]
GT19
  AA953_06890 (LpxB) [AKO55721.1]
GT20
  AA953_16205 [AKO57445.1]
GT26
  AA953_02745 [AKO54963.1]
GT28
  AA953_06430 (MurG) [AKO55631.1]
GT30
  AA953_01895 [AKO54809.1]
GT35
  AA953_00780 [AKO54597.1]
  AA953_00730 [AKO54588.1]
GT51
  AA953_06730 (MrcB) [AKO55689.1]
  AA953_00620 (MrcA) [AKO54567.1]
  AA953_19340 [AKO58027.1]
  AA953_22880 (MtgA) [AKO58671.1]
GT56
  AA953_02735 [AKO54961.1]
GT73
  AA953_01850 [AKO54800.1]
GT83
  AA953_17980 (ArnT) [AKO57770.1]
GT113
  AA953_16900 [AKO57564.1]
GT119
  AA953_06425 [AKO55630.1]
  AA953_09195 [AKO56148.1]
GT120
  AA953_02740 [AKO54962.1]
GT121
  AA953_01840 [AKO54798.1]
GT131
  AA953_16905 [AKO57565.1]
GTnc
  AA953_16945 [AKO57572.1]
CE4+GH153
  AA953_11585 (PgaB) [AKO56580.1]
CE8
  AA953_09900 [AKO56271.1]
CE9
  AA953_09385 (NagA) [AKO56179.1]
  AA953_22510 (fragment) [AKO58602.1]
CE11
  AA953_06460 (LpxC) [AKO55637.1]
CBM5+CBM5+CBM5+CBM5+CBM5+GH18
  AA953_00325 [AKO54509.1]
CBM34+GH13
  AA953_07995 [AKO55918.1]
CBM48+GH13
  AA953_00795 [AKO54600.1]
  AA953_00800 [AKO54601.1]
CBM50
  AA953_16000 [AKO57406.1]
  AA953_20085 [AKO58157.1]
  AA953_20485 (NlpD) [AKO58225.1]
  AA953_21115 [AKO58343.1]

The entry described above is Escherichia coli NCM3722.